Organism: Rattus norvegicus

Receptors in cell-cell communication lists:
Ceacam1 (Cell adhesion molecule CEACAM1): listed by ConnectomeDB2025; inferred from the human pair; PMID 35141051
[this ligand]: listed by ConnectomeDB2025; inferred from the human pair; PMID 11590190
Sele (E-selectin): listed by ConnectomeDB2025; inferred from the human pair; PMID 1378450

Ligand: Ceacam6